# Ubiquinone and other terpenoid-quinone biosynthesis - Hydrogenimonas sp. MAG
KEGG pathway hyo00130
Organism: Hydrogenimonas sp. MAG (Prokaryotes > Bacteria > Campylobacterota > Hydrogenimonas)
The steps and any description are KEGG's general ones. This genome's genes are matched to them by orthology.
Class: Metabolism > Metabolism of cofactors and vitamins

Menaquinone biosynthesis, modified futalosine pathway (module M00931, complete in this genome)
(1) Chorismate => 3-[(1-Carboxyvinyl)oxy]benzoate. Chorismate <=> 3-[(1-Carboxyvinyl)oxy]benzoate + H2O (R10666, EC 4.2.1.151). Catalysed by chorismate dehydratase: NNO_0147.
(2) 3-[(1-Carboxyvinyl)oxy]benzoate => 6-Amino-6-deoxyfutalosine. S-Adenosyl-L-methionine + 3-[(1-Carboxyvinyl)oxy]benzoate + H2O <=> 6-Amino-6-deoxyfutalosine + L-Methionine + HCO3- (R10667, EC 2.5.1.120). Catalysed by aminodeoxyfutalosine synthase: NNO_1448.
(3) 6-Amino-6-deoxyfutalosine => Dehypoxanthine futalosine. 6-Amino-6-deoxyfutalosine + H2O <=> Dehypoxanthine futalosine + Adenine (R10668, EC 3.2.2.30). Catalysed by adenosylhomocysteine/aminodeoxyfutalosine nucleosidase: NNO_0665.
(4) Dehypoxanthine futalosine => Cyclic dehypoxanthine futalosine. Dehypoxanthine futalosine + S-Adenosyl-L-methionine <=> Cyclic dehypoxanthine futalosine + 5'-Deoxyadenosine + L-Methionine (R08588, EC 1.21.98.1). Catalysed by cyclic dehypoxanthinyl futalosine synthase: NNO_0407.
(5) Cyclic dehypoxanthine futalosine => 1,4-Dihydroxy-6-naphthoate. Cyclic dehypoxanthine futalosine <=> 1,4-Dihydroxy-6-naphthoate + Glycerone (R08589, EC 4.1.99.29). Catalysed by 5,8-dihydroxy-2-naphthoate synthase: NNO_0119.

Further reactions
* 4-Hydroxybenzoate + all-trans-Polyprenyl diphosphate => 4-Hydroxy-3-polyprenylbenzoate. all-trans-Polyprenyl diphosphate + 4-Hydroxybenzoate <=> 4-Hydroxy-3-polyprenylbenzoate + Diphosphate (R05000, EC 2.5.1.39). Catalysed by 4-hydroxybenzoate polyprenyltransferase: NNO_1942.
* 2-Methoxy-6-all-trans-polyprenyl-1,4-benzoquinol => 5-Methoxy-2-methyl-3-(all-trans-polyprenyl)benzene-1,4-diol. S-Adenosyl-L-methionine + 2-Methoxy-6-all-trans-polyprenyl-1,4-benzoquinol <=> S-Adenosyl-L-homocysteine + 5-Methoxy-2-methyl-3-(all-trans-polyprenyl)benzene-1,4-diol (R09737, EC 2.1.1.201). Catalysed by demethylmenaquinone methyltransferase / 2-methoxy-6-polyprenyl-1,4-benzoquinol methylase: NNO_1737.
* Demethylmenaquinol => Menaquinol. Demethylmenaquinol + S-Adenosyl-L-methionine <=> Menaquinol + S-Adenosyl-L-homocysteine (R09736, EC 2.1.1.163). Catalysed by demethylmenaquinone methyltransferase / 2-methoxy-6-polyprenyl-1,4-benzoquinol methylase: NNO_1737.
* 4-Hydroxy-3-polyprenylbenzoate => 2-Polyprenylphenol. 2-Polyprenylphenol + CO2 <=> 4-Hydroxy-3-polyprenylbenzoate (R04985, EC 4.1.1.98). Catalysed by 4-hydroxy-3-polyprenylbenzoate decarboxylase: NNO_0915; flavin prenyltransferase: NNO_0824.
* 6-Amino-6-deoxyfutalosine => Futalosine. 6-Amino-6-deoxyfutalosine + H2O <=> Futalosine + Ammonia (R10695, EC 3.5.4.40). Catalysed by aminodeoxyfutalosine deaminase: NNO_1732.
* 2-Polyprenyl-6-methoxy-1,4-benzoquinone + S-Adenosyl-L-methionine <=> 2-Polyprenyl-3-methyl-6-methoxy-1,4-benzoquinone + S-Adenosyl-L-homocysteine (R08774). Catalysed by demethylmenaquinone methyltransferase / 2-methoxy-6-polyprenyl-1,4-benzoquinol methylase: NNO_1737.

Modules complete in this genome
* Menaquinone biosynthesis, modified futalosine pathway (M00931)
